Limonene and pinene degradation in Haematobacter missouriensis
Subsystem of 366616.6 (emmamglass/ProbioticsAndWomensHealth), a genome-scale metabolic model of Haematobacter missouriensis. It holds 9 reactions and 14 genes.
The model file names no subsystems; reactions are grouped by the subsystem or pathway that their identifiers have in BiGG, VMH, KEGG or MetaCyc, so a group may be only a fragment of its pathway.
Gene identifiers with a prefix, such as lmoi:VV02_16325, appear to be sequence matches in KEGG and can belong to other species.

- (4S,7R)-4-Isopropenyl-7-methyl-2-oxo-oxepanone + H2O => (3S)-6-Hydroxy-3-isopropenyl-heptanoate + H+ in the cytosol. 4-isopropenyl-7-methyloxepan-2-one lactonohydrolase (EC 3.1.1.83), encoded by lmoi:VV02_16325 or lmoi:VV02_08280.
- (+)-Limonene + NADPH + O2 + H+ => Limonene oxide + H2O + NADP in the cytosol. limonene,NADPH:oxygen oxidoreductase (EC 1.14.13.107), encoded by mthn:4412656_02907 or sesp:BN6_21310 or sphb:EP837_02941 or gta:BCM27_22070.
- Limonene + NADH + O2 + H+ => (4S)-Limonene-1,2-epoxide + H2O + NAD in the cytosol. (S)-limonene,NADH:oxygen oxidoreductase (EC 1.14.13.107), encoded by mthn:4412656_02907 or sesp:BN6_21310 or sphb:EP837_02941 or gta:BCM27_22070.
- NADH + O2 + H+ + (+)-Limonene => H2O + NAD + Limonene oxide in the cytosol. Limonene 1,2-Monooxygenase (EC 1.14.13.107), encoded by mthn:4412656_02907 or sesp:BN6_21310 or sphb:EP837_02941 or gta:BCM27_22070.
- NADPH + O2 + H+ + Limonene => H2O + NADP + (4S)-Limonene-1,2-epoxide in the cytosol. (S)-limonene,NADPH:oxygen oxidoreductase (EC 1.14.13.107), encoded by mthn:4412656_02907 or sesp:BN6_21310 or sphb:EP837_02941 or gta:BCM27_22070.
- cis-2-Methyl-5-isopropylhexa-2,5-dienoyl-CoA + H2O <=> 3-Hydroxy-2,6-dimethyl-5-methylene-heptanoyl-CoA in the cytosol. cis-2-Methyl-5-isopropylhexa-2,5-dienoyl-CoA hydro-lyase (EC 4.2.1.17), encoded by hml:HmaOT1_06845 or hml:HmaOT1_05840 or hml:HmaOT1_03430.
- trans-2-Methyl-5-isopropylhexa-2,5-dienoyl-CoA + H2O <=> 3-Hydroxy-2,6-dimethyl-5-methylene-heptanoyl-CoA in the cytosol. trans-2-Methyl-5-isopropylhexa-2,5-dienoyl-CoA hydro-lyase (EC 4.2.1.17), encoded by hml:HmaOT1_06845 or hml:HmaOT1_05840 or hml:HmaOT1_03430.
- Perillyl alcohol + NAD <=> Perillaldehyde + NADH + H+ in the cytosol. Perillyl-alcohol:NAD+ oxidoreductase (EC 1.1.1.144), encoded by ag:AAC25032.
- Perillaldehyde + H2O + NAD <=> Perillic acid + NADH + 2 H+ in the cytosol. Aldehyde:NAD+ oxidoreductase (EC 1.2.1.3), encoded by sld:T261_0279 or hml:HmaOT1_09300 or hml:HmaOT1_07435 or bxe:Bxe_A0172.